L-tryptophan biosynthesis in Rhodothalassium salexigens DSM 2132

Class: Amino-acid biosynthesis. Proteins placed by automatic annotation (unreviewed entries).

Sub-pathway: L-tryptophan from chorismate
Step 1 of 5: anthranilate synthase (EC 4.1.3.27). Genes: trpE (EV659_10123, A0A4R2PQP3)
  chorismate + L-glutamine = anthranilate + pyruvate + L-glutamate + H(+) [RHEA:21732]
Step 2 of 5: anthranilate phosphoribosyltransferase (EC 2.4.2.18). Genes: trpD (EV659_10120, A0A4V2SQ97)
  N-(5-phospho-beta-D-ribosyl)anthranilate + diphosphate = 5-phospho-alpha-D-ribose 1-diphosphate + anthranilate [RHEA:11768]
Step 3 of 5: phosphoribosylanthranilate isomerase (EC 5.3.1.24). Genes: trpF (EV659_105104, A0A4R2PGW6)
  N-(5-phospho-beta-D-ribosyl)anthranilate = 1-(2-carboxyphenylamino)-1-deoxy-D-ribulose 5-phosphate [RHEA:21540]
Step 4 of 5: indole-3-glycerol-phosphate synthase (EC 4.1.1.48). Genes: trpC (EV659_10119, A0A4R2PVB6)
  1-(2-carboxyphenylamino)-1-deoxy-D-ribulose 5-phosphate + H(+) = (1S,2R)-1-C-(indol-3-yl)glycerol 3-phosphate + CO2 + H2O [RHEA:23476]
Step 5 of 5: tryptophan synthase (EC 4.2.1.20). Genes: trpA (EV659_105102, A0A4R2PKD8), trpB (EV659_105103, A0A4V2SPB3)
  (1S,2R)-1-C-(indol-3-yl)glycerol 3-phosphate + L-serine = D-glyceraldehyde 3-phosphate + L-tryptophan + H2O [RHEA:10532]
